Purine nucleoside salvage in Chordeiles acutipennis

Class: Purine metabolism. Proteins placed by automatic annotation (unreviewed entries).

Member: purine-nucleoside phosphorylase (EC 2.4.2.1). Genes: Pnp (CHOACU_R03469, A0A7L0U898)
  inosine + phosphate = alpha-D-ribose 1-phosphate + hypoxanthine [RHEA:27646]
  guanosine + phosphate = alpha-D-ribose 1-phosphate + guanine [RHEA:13233]
  2'-deoxyguanosine + phosphate = 2-deoxy-alpha-D-ribose 1-phosphate + guanine [RHEA:27738]
  2'-deoxyinosine + phosphate = 2-deoxy-alpha-D-ribose 1-phosphate + hypoxanthine [RHEA:27750]
